Organism: Glycine max
Source: MapMan bin assignment (PLAZA 5.0)

Genes assigned to this bin (7):
LOC100781989, LOC100788639, LOC100788854, LOC100791277, LOC100800727, LOC100804604, LOC100816287

MapMan bin: Solute transport > carrier-mediated transport > BART superfamily > BASS family > 2-keto acid transporter (BAT)
Identifier: 24.2.5.1.1
Parent bin: Solute transport > carrier-mediated transport > BART superfamily > BASS family
